Protoporphyrin-IX biosynthesis in Enterococcus phoeniculicola ATCC BAA-412

Class: Porphyrin-containing compound metabolism. Proteins placed by automatic annotation (unreviewed entries).

Sub-pathway: coproporphyrinogen-III from 5-aminolevulinate
Step 3 of 4: uroporphyrinogen-III synthase (EC 4.2.1.75). Genes: UC3_03264 (R3TJU5)
  hydroxymethylbilane = uroporphyrinogen III + H2O [RHEA:18965]
